L-lysine degradation via saccharopine pathway in Cupriavidus plantarum

Class: Amino-acid degradation. Proteins placed by automatic annotation (unreviewed entries).

Sub-pathway: glutaryl-CoA from L-lysine
Step 6 of 6: dihydrolipoyllysine-residue succinyltransferase (EC 2.3.1.61). Genes: C7419_101863 (A0A316EW98)
  N(6)-[(R)-dihydrolipoyl]-L-lysyl-[protein] + succinyl-CoA = N(6)-[(R)-S(8)-succinyldihydrolipoyl]-L-lysyl-[protein] + CoA [RHEA:15213]
